FMN biosynthesis in Amphibacillus xylanus NBRC 15112

Class: Cofactor biosynthesis. Proteins placed by automatic annotation (unreviewed entries).

Sub-pathway: FMN from riboflavin (ATP route)
Step 1 of 1: riboflavin kinase (EC 2.7.1.26); FAD synthase (EC 2.7.7.2). Genes: ribC (AXY_14540, K0J4F8)
  riboflavin + ATP = FMN + ADP + H(+) [RHEA:14357]
  FMN + ATP + H(+) = FAD + diphosphate [RHEA:17237]
